A KEGG organism pathway
Organism: Camponotus floridanus (Florida carpenter ant) (Eukaryotes > Animals > Insects > Hymenoptera)
The steps and any description are KEGG's general ones. This genome's genes are matched to them by orthology.

[Interactions and regulation (reference wiring, genes placed by orthology)]
* Hrs binds TSG101.
* Tnpo-SR binds Cpsf6.
* Cpsf6 binds Tnpo-SR.
* Ran binds emb.
* Cdk9 phosphorylates Nelf-A group (Nelf-A, NELF-B, TH1, Nelf-E) and spt4/Spt5.

[Genes]
* BicD (105249498): protein bicaudal D isoform X1 [K18739]
* Jasper (105258974): PC4 and SFRS1-interacting protein isoform X2 [K25057]
* 105252288: putative peptidyl-prolyl cis-trans isomerase dodo [K09578; EC 5.2.1.8]
* Snr1 (105250852): SWI/SNF-related matrix-associated actin-dependent regulator of chromatin subfamily B member 1 [K11648]
* Cpsf6 (105251856): cleavage and polyadenylation specificity factor subunit CG7185 isoform X1 [K14398]
* Tnpo-SR (105250873): transportin-3 isoform X1 [K15436]
* 105255240: E3 SUMO-protein ligase RanBP2 [K12172; EC 2.3.2.-]
* 105248898: nuclear pore complex protein Nup153 [K14296]
* 105255066: CREB-binding protein isoform X2 [K04498; EC 2.3.1.48]
* 105247799: histone acetyltransferase KAT2A [K06062; EC 2.3.1.48]
* 105247800: histone acetyltransferase KAT2A isoform X2 [K06062; EC 2.3.1.48]
* Cdk9 (105253591): cyclin-dependent kinase 9 [K02211; EC 2.7.11.22, 2.7.11.23]
* 105258446: cyclin-T isoform X5 [K15188]
* Su(Tpl) (105250173): RNA polymerase II elongation factor Ell [K15183]
* ear (105249001): protein AF-9 [K15187]
* Nelf-A (105254633): negative elongation factor A [K15179]
* NELF-B (105249592): negative elongation factor B [K15180]
* TH1 (105248895): negative elongation factor D [K15181]
* Nelf-E (105253290): negative elongation factor E [K15182]
* spt4 (105253209): transcription elongation factor SPT4 [K15171]
* Spt5 (105248788): transcription elongation factor SPT5 [K15172]
* emb (105249628): exportin-1 [K14290]
* Ran (105247973): GTP-binding nuclear protein Ran [K07936]
* 105254895: furin-like protease 1 [K01349; EC 3.4.21.75]
* Hrs (105256872): hepatocyte growth factor-regulated tyrosine kinase substrate [K12182]
* TSG101 (105257763): tumor susceptibility gene 101 protein [K12183]
* Vps20 (105249002): charged multivesicular body protein 6 [K12195]
* shrb (105248732): charged multivesicular body protein 4c [K12194]
* ALiX (105253665): programmed cell death 6-interacting protein [K12200]
* Vps4 (105259410): vacuolar protein sorting-associated protein 4A [K12196]

The pathway described above: Viral life cycle - HIV-1 - Camponotus floridanus (Florida carpenter ant)
KEGG pathway cfo03250
Class: Genetic Information Processing > Information processing in viruses

[Related pathways]
* Nucleocytoplasmic transport; Endocytosis
